Glutamine biosynthesis in Weissella koreensis KACC 15510

Genome GCF_000219805.1 (Bacilli); 1 of 6 orthologous groups present.

- GlnA, Glutamine synthetase (COG0174; EC 6.3.1.2): WKK_RS04775 (WP_013989636.1, 448 aa)
  L-glutamate + NH4(+) + ATP = L-glutamine + ADP + phosphate + H(+)
Not found in this genome: GdhA (COG0334), GltB1 (COG0067), GltB2 (COG0069), GltB3 (COG0070), GltD (COG0493)
